Organism: Oryza meridionalis
Source: PlantRegMap (part 5 of 5)
Method: promoter scan with the factor's binding motif, no further support

Genes with the motif in their promoter, continued:
OMERI09G08130, OMERI09G08180, OMERI09G08240, OMERI09G08250, OMERI09G08260, OMERI09G08280, OMERI09G08300, OMERI09G08370, OMERI09G08410, OMERI09G08430, OMERI09G08470, OMERI09G08490, OMERI09G08540, OMERI09G08550, OMERI09G08610, OMERI09G08630, OMERI09G08650, OMERI09G08670, OMERI09G08710, OMERI09G08730, OMERI09G08780, OMERI09G08810, OMERI09G08820, OMERI09G08830, OMERI09G08860,
OMERI09G08900, OMERI09G08910, OMERI09G08940, OMERI09G08950, OMERI09G08960, OMERI09G08990, OMERI09G09000, OMERI09G09010, OMERI09G09030, OMERI09G09050, OMERI09G09080, OMERI09G09110, OMERI09G09120, OMERI09G09150, OMERI09G09210, OMERI09G09220, OMERI09G09230, OMERI09G09300, OMERI09G09340, OMERI09G09360, OMERI09G09390, OMERI09G09430, OMERI09G09480, OMERI09G09500, OMERI09G09580,
OMERI09G09590, OMERI09G09600, OMERI09G09610, OMERI09G09620, OMERI09G09630, OMERI09G09700, OMERI09G09710, OMERI09G09720, OMERI09G09740, OMERI09G09750, OMERI09G09760, OMERI09G09820, OMERI09G09890, OMERI09G09920, OMERI09G09970, OMERI09G10040, OMERI09G10070, OMERI09G10110, OMERI09G10190, OMERI09G10200, OMERI09G10220, OMERI09G10230, OMERI09G10260, OMERI09G10280, OMERI09G10290,
OMERI09G10300, OMERI09G10310, OMERI09G10320, OMERI09G10330, OMERI09G10370, OMERI09G10380, OMERI09G10400, OMERI09G10430, OMERI09G10440, OMERI09G10450, OMERI09G10520, OMERI09G10580, OMERI09G10600, OMERI09G10620, OMERI09G10630, OMERI09G10650, OMERI09G10660, OMERI09G10670, OMERI09G10700, OMERI09G10730, OMERI09G10740, OMERI09G10770, OMERI09G10790, OMERI09G10800, OMERI09G10810,
OMERI09G10880, OMERI09G10890, OMERI09G10900, OMERI09G10910, OMERI09G10920, OMERI09G11010, OMERI09G11040, OMERI09G11060, OMERI09G11130, OMERI09G11150, OMERI09G11210, OMERI09G11250, OMERI09G11270, OMERI09G11300, OMERI09G11320, OMERI09G11350, OMERI09G11370, OMERI09G11390, OMERI09G11410, OMERI09G11420, OMERI09G11460, OMERI09G11480, OMERI09G11510, OMERI09G11520, OMERI09G11530,
OMERI09G11580, OMERI09G11590, OMERI09G11640, OMERI09G11660, OMERI09G11720, OMERI09G11800, OMERI09G11880, OMERI09G11940, OMERI09G11950, OMERI09G12020, OMERI09G12040, OMERI09G12070, OMERI09G12120, OMERI09G12130, OMERI09G12150, OMERI09G12190, OMERI09G12260, OMERI09G12320, OMERI09G12350, OMERI09G12370, OMERI09G12390, OMERI09G12410, OMERI09G12420, OMERI09G12430, OMERI09G12470,
OMERI09G12520, OMERI09G12580, OMERI09G12590, OMERI09G12620, OMERI09G12640, OMERI09G12650, OMERI09G12660, OMERI09G12700, OMERI09G12740, OMERI09G12770, OMERI09G12780, OMERI09G12790, OMERI09G12810, OMERI09G12830, OMERI09G12840, OMERI09G12850, OMERI09G12860, OMERI09G12870, OMERI09G12880, OMERI09G12900, OMERI09G12910, OMERI09G12970, OMERI09G12980, OMERI09G12990, OMERI09G13000,
OMERI09G13040, OMERI09G13060, OMERI09G13090, OMERI09G13100, OMERI09G13180, OMERI09G13200, OMERI09G13210, OMERI09G13220, OMERI09G13280, OMERI09G13290, OMERI09G13330, OMERI09G13400, OMERI09G13410, OMERI09G13460, OMERI09G13470, OMERI09G13490, OMERI09G13520, OMERI09G13530, OMERI09G13540, OMERI09G13560, OMERI09G13580, OMERI09G13600, OMERI09G13610, OMERI09G13650, OMERI09G13660,
OMERI09G13680, OMERI09G13710, OMERI09G13720, OMERI09G13740, OMERI09G13750, OMERI09G13990, OMERI09G14000, OMERI09G14020, OMERI09G14100, OMERI09G14130, OMERI09G14180, OMERI09G14230, OMERI09G14240, OMERI09G14250, OMERI09G14260, OMERI09G14270, OMERI09G14280, OMERI09G14290, OMERI09G14300, OMERI09G14320, OMERI09G14330, OMERI09G14350, OMERI09G14360, OMERI09G14370, OMERI09G14380,
OMERI09G14390, OMERI09G14420, OMERI09G14490, OMERI09G14500, OMERI09G14510, OMERI09G14570, OMERI09G14590, OMERI09G14610, OMERI09G14690, OMERI09G14710, OMERI09G14730, OMERI09G14760, OMERI09G14840, OMERI09G14860, OMERI09G14920, OMERI09G14980, OMERI09G15010, OMERI09G15030, OMERI09G15100, OMERI09G15120, OMERI09G15140, OMERI09G15150, OMERI10G00020, OMERI10G00050, OMERI10G00060,
OMERI10G00080, OMERI10G00160, OMERI10G00200, OMERI10G00210, OMERI10G00250, OMERI10G00270, OMERI10G00360, OMERI10G00490, OMERI10G00640, OMERI10G00660, OMERI10G00690, OMERI10G00720, OMERI10G00730, OMERI10G00760, OMERI10G00770, OMERI10G00800, OMERI10G00940, OMERI10G00980, OMERI10G01010, OMERI10G01100, OMERI10G01110, OMERI10G01180, OMERI10G01210, OMERI10G01230, OMERI10G01420,
OMERI10G01440, OMERI10G01510, OMERI10G01650, OMERI10G01680, OMERI10G01690, OMERI10G01700, OMERI10G01730, OMERI10G01760, OMERI10G01810, OMERI10G01840, OMERI10G01850, OMERI10G01860, OMERI10G01900, OMERI10G01950, OMERI10G02010, OMERI10G02020, OMERI10G02060, OMERI10G02120, OMERI10G02150, OMERI10G02170, OMERI10G02250, OMERI10G02260, OMERI10G02270, OMERI10G02330, OMERI10G02340,
OMERI10G02350, OMERI10G02380, OMERI10G02440, OMERI10G02460, OMERI10G02480, OMERI10G02500, OMERI10G02740, OMERI10G02750, OMERI10G02770, OMERI10G02900, OMERI10G02910, OMERI10G02930, OMERI10G02950, OMERI10G02960, OMERI10G03040, OMERI10G03060, OMERI10G03110, OMERI10G03130, OMERI10G03170, OMERI10G03180, OMERI10G03190, OMERI10G03200, OMERI10G03220, OMERI10G03260, OMERI10G03330,
OMERI10G03340, OMERI10G03400, OMERI10G03420, OMERI10G03520, OMERI10G03560, OMERI10G03640, OMERI10G03740, OMERI10G03860, OMERI10G03960, OMERI10G03990, OMERI10G04010, OMERI10G04050, OMERI10G04060, OMERI10G04100, OMERI10G04120, OMERI10G04130, OMERI10G04190, OMERI10G04210, OMERI10G04270, OMERI10G04320, OMERI10G04390, OMERI10G04470, OMERI10G04480, OMERI10G04540, OMERI10G04580,
OMERI10G04650, OMERI10G04810, OMERI10G04830, OMERI10G04920, OMERI10G04970, OMERI10G04990, OMERI10G05080, OMERI10G05110, OMERI10G05170, OMERI10G05180, OMERI10G05190, OMERI10G05280, OMERI10G05290, OMERI10G05300, OMERI10G05330, OMERI10G05370, OMERI10G05470, OMERI10G05480, OMERI10G05540, OMERI10G05600, OMERI10G05760, OMERI10G05800, OMERI10G05870, OMERI10G05890, OMERI10G05910,
OMERI10G05940, OMERI10G06020, OMERI10G06030, OMERI10G06040, OMERI10G06060, OMERI10G06070, OMERI10G06090, OMERI10G06140, OMERI10G06160, OMERI10G06170, OMERI10G06200, OMERI10G06220, OMERI10G06260, OMERI10G06280, OMERI10G06300, OMERI10G06320, OMERI10G06370, OMERI10G06380, OMERI10G06410, OMERI10G06470, OMERI10G06480, OMERI10G06520, OMERI10G06530, OMERI10G06580, OMERI10G06670,
OMERI10G06690, OMERI10G06760, OMERI10G06790, OMERI10G06920, OMERI10G06940, OMERI10G06970, OMERI10G06990, OMERI10G07000, OMERI10G07010, OMERI10G07030, OMERI10G07040, OMERI10G07050, OMERI10G07100, OMERI10G07120, OMERI10G07140, OMERI10G07150, OMERI10G07170, OMERI10G07190, OMERI10G07230, OMERI10G07270, OMERI10G07280, OMERI10G07370, OMERI10G07380, OMERI10G07420, OMERI10G07450,
OMERI10G07520, OMERI10G07570, OMERI10G07600, OMERI10G07630, OMERI10G07650, OMERI10G07690, OMERI10G07740, OMERI10G07750, OMERI10G07820, OMERI10G07920, OMERI10G07930, OMERI10G07970, OMERI10G08000, OMERI10G08020, OMERI10G08040, OMERI10G08080, OMERI10G08100, OMERI10G08190, OMERI10G08240, OMERI10G08270, OMERI10G08300, OMERI10G08330, OMERI10G08400, OMERI10G08430, OMERI10G08450,
OMERI10G08460, OMERI10G08500, OMERI10G08530, OMERI10G08540, OMERI10G08550, OMERI10G08620, OMERI10G08650, OMERI10G08690, OMERI10G08710, OMERI10G08730, OMERI10G08850, OMERI10G08900, OMERI10G08910, OMERI10G08950, OMERI10G09090, OMERI10G09130, OMERI10G09170, OMERI10G09190, OMERI10G09200, OMERI10G09240, OMERI10G09270, OMERI10G09280, OMERI10G09300, OMERI10G09310, OMERI10G09320,
OMERI10G09330, OMERI10G09340, OMERI10G09370, OMERI10G09380, OMERI10G09400, OMERI10G09430, OMERI10G09450, OMERI10G09490, OMERI10G09530, OMERI10G09580, OMERI10G09600, OMERI10G09610, OMERI10G09620, OMERI10G09640, OMERI10G09820, OMERI10G09840, OMERI10G09850, OMERI10G10010, OMERI10G10040, OMERI10G10090, OMERI10G10100, OMERI10G10130, OMERI10G10180, OMERI10G10220, OMERI10G10240,
OMERI10G10260, OMERI10G10280, OMERI10G10290, OMERI10G10370, OMERI10G10400, OMERI10G10530, OMERI10G10580, OMERI10G10600, OMERI10G10620, OMERI10G10630, OMERI10G10660, OMERI10G10680, OMERI10G10770, OMERI10G10790, OMERI10G10810, OMERI10G10860, OMERI10G10880, OMERI10G10890, OMERI10G10920, OMERI10G10930, OMERI10G10940, OMERI10G10950, OMERI10G10960, OMERI10G11080, OMERI10G11090,
OMERI10G11140, OMERI10G11180, OMERI10G11190, OMERI10G11200, OMERI10G11210, OMERI10G11220, OMERI10G11240, OMERI10G11250, OMERI10G11360, OMERI10G11370, OMERI10G11380, OMERI10G11390, OMERI10G11420, OMERI10G11430, OMERI10G11460, OMERI10G11520, OMERI10G11540, OMERI10G11590, OMERI10G11650, OMERI10G11660, OMERI10G11670, OMERI10G11680, OMERI10G11690, OMERI10G11700, OMERI10G11770,
OMERI10G11810, OMERI10G11820, OMERI10G11860, OMERI10G11880, OMERI10G11890, OMERI10G11920, OMERI10G11940, OMERI10G11970, OMERI10G12000, OMERI10G12010, OMERI10G12030, OMERI10G12060, OMERI10G12070, OMERI10G12080, OMERI10G12090, OMERI10G12120, OMERI10G12140, OMERI10G12150, OMERI10G12190, OMERI10G12230, OMERI10G12240, OMERI10G12250, OMERI10G12320, OMERI10G12350, OMERI10G12390,
OMERI10G12410, OMERI10G12420, OMERI10G12470, OMERI10G12510, OMERI10G12540, OMERI10G12550, OMERI10G12560, OMERI10G12570, OMERI10G12590, OMERI10G12620, OMERI10G12630, OMERI10G12710, OMERI10G12790, OMERI10G12800, OMERI10G12820, OMERI10G12830, OMERI10G12840, OMERI10G12860, OMERI10G12950, OMERI10G12960, OMERI10G13040, OMERI10G13060, OMERI10G13070, OMERI10G13100, OMERI10G13150,
OMERI10G13200, OMERI10G13210, OMERI10G13250, OMERI10G13270, OMERI10G13280, OMERI10G13290, OMERI10G13300, OMERI10G13310, OMERI10G13390, OMERI10G13440, OMERI10G13480, OMERI10G13520, OMERI10G13660, OMERI10G13670, OMERI10G13690, OMERI10G13700, OMERI10G13710, OMERI10G13720, OMERI10G13780, OMERI10G13790, OMERI10G13820, OMERI10G13840, OMERI10G13870, OMERI10G13900, OMERI10G13910,
OMERI10G13930, OMERI10G13940, OMERI10G13990, OMERI10G14010, OMERI10G14040, OMERI10G14060, OMERI10G14090, OMERI10G14110, OMERI10G14150, OMERI10G14210, OMERI10G14220, OMERI10G14250, OMERI10G14290, OMERI10G14300, OMERI10G14330, OMERI10G14370, OMERI10G14390, OMERI10G14400, OMERI10G14410, OMERI10G14440, OMERI10G14450, OMERI10G14510, OMERI10G14530, OMERI10G14560, OMERI10G14610,
OMERI10G14660, OMERI10G14720, OMERI10G14760, OMERI10G14780, OMERI10G14790, OMERI10G14800, OMERI10G14880, OMERI10G14910, OMERI10G14950, OMERI10G15000, OMERI10G15060, OMERI10G15100, OMERI10G15110, OMERI10G15150, OMERI10G15180, OMERI10G15200, OMERI10G15210, OMERI10G15250, OMERI11G00010, OMERI11G00030, OMERI11G00060, OMERI11G00070, OMERI11G00100, OMERI11G00110, OMERI11G00150,
OMERI11G00240, OMERI11G00250, OMERI11G00260, OMERI11G00270, OMERI11G00290, OMERI11G00330, OMERI11G00410, OMERI11G00450, OMERI11G00490, OMERI11G00500, OMERI11G00510, OMERI11G00530, OMERI11G00570, OMERI11G00590, OMERI11G00640, OMERI11G00690, OMERI11G00740, OMERI11G00750, OMERI11G00780, OMERI11G00790, OMERI11G00800, OMERI11G00880, OMERI11G00890, OMERI11G00910, OMERI11G00920,
OMERI11G00930, OMERI11G00940, OMERI11G00970, OMERI11G01030, OMERI11G01040, OMERI11G01050, OMERI11G01060, OMERI11G01070, OMERI11G01110, OMERI11G01120, OMERI11G01130, OMERI11G01140, OMERI11G01150, OMERI11G01170, OMERI11G01200, OMERI11G01240, OMERI11G01250, OMERI11G01320, OMERI11G01330, OMERI11G01430, OMERI11G01440, OMERI11G01560, OMERI11G01600, OMERI11G01640, OMERI11G01720,
OMERI11G01730, OMERI11G01760, OMERI11G01800, OMERI11G02110, OMERI11G02130, OMERI11G02140, OMERI11G02200, OMERI11G02220, OMERI11G02330, OMERI11G02350, OMERI11G02460, OMERI11G02520, OMERI11G02530, OMERI11G02570, OMERI11G02580, OMERI11G02600, OMERI11G02610, OMERI11G02640, OMERI11G02660, OMERI11G02720, OMERI11G02730, OMERI11G02740, OMERI11G02750, OMERI11G02760, OMERI11G02860,
OMERI11G02900, OMERI11G02940, OMERI11G02950, OMERI11G02960, OMERI11G02970, OMERI11G03020, OMERI11G03060, OMERI11G03080, OMERI11G03210, OMERI11G03220, OMERI11G03230, OMERI11G03240, OMERI11G03260, OMERI11G03280, OMERI11G03300, OMERI11G03340, OMERI11G03350, OMERI11G03360, OMERI11G03370, OMERI11G03430, OMERI11G03460, OMERI11G03480, OMERI11G03520, OMERI11G03630, OMERI11G03660,
OMERI11G03670, OMERI11G03690, OMERI11G03730, OMERI11G03770, OMERI11G03810, OMERI11G03820, OMERI11G03830, OMERI11G03950, OMERI11G04120, OMERI11G04150, OMERI11G04180, OMERI11G04190, OMERI11G04250, OMERI11G04280, OMERI11G04320, OMERI11G04390, OMERI11G04400, OMERI11G04410, OMERI11G04430, OMERI11G04440, OMERI11G04470, OMERI11G04500, OMERI11G04520, OMERI11G04600, OMERI11G04620,
OMERI11G04640, OMERI11G04650, OMERI11G04710, OMERI11G04720, OMERI11G04730, OMERI11G04740, OMERI11G04820, OMERI11G04900, OMERI11G04950, OMERI11G04960, OMERI11G05010, OMERI11G05040, OMERI11G05070, OMERI11G05090, OMERI11G05110, OMERI11G05130, OMERI11G05170, OMERI11G05190, OMERI11G05200, OMERI11G05220, OMERI11G05240, OMERI11G05310, OMERI11G05320, OMERI11G05380, OMERI11G05440,
OMERI11G05540, OMERI11G05560, OMERI11G05650, OMERI11G05660, OMERI11G05670, OMERI11G05680, OMERI11G05760, OMERI11G05790, OMERI11G05860, OMERI11G05920, OMERI11G05970, OMERI11G05980, OMERI11G06010, OMERI11G06100, OMERI11G06110, OMERI11G06180, OMERI11G06330, OMERI11G06370, OMERI11G06400, OMERI11G06410, OMERI11G06430, OMERI11G06440, OMERI11G06560, OMERI11G06620, OMERI11G06700,
OMERI11G06740, OMERI11G06760, OMERI11G06790, OMERI11G06840, OMERI11G06860, OMERI11G06920, OMERI11G06930, OMERI11G06940, OMERI11G06950, OMERI11G06980, OMERI11G07040, OMERI11G07050, OMERI11G07060, OMERI11G07090, OMERI11G07120, OMERI11G07130, OMERI11G07170, OMERI11G07180, OMERI11G07190, OMERI11G07210, OMERI11G07250, OMERI11G07320, OMERI11G07330, OMERI11G07370, OMERI11G07410,
OMERI11G07430, OMERI11G07440, OMERI11G07570, OMERI11G07590, OMERI11G07610, OMERI11G07620, OMERI11G07670, OMERI11G07740, OMERI11G07880, OMERI11G07890, OMERI11G07900, OMERI11G07910, OMERI11G07930, OMERI11G07950, OMERI11G07980, OMERI11G08010, OMERI11G08020, OMERI11G08050, OMERI11G08060, OMERI11G08070, OMERI11G08220, OMERI11G08250, OMERI11G08280, OMERI11G08380, OMERI11G08390,
OMERI11G08430, OMERI11G08500, OMERI11G08520, OMERI11G08620, OMERI11G08700, OMERI11G08710, OMERI11G08730, OMERI11G08760, OMERI11G08780, OMERI11G08800, OMERI11G08810, OMERI11G08830, OMERI11G08860, OMERI11G08880, OMERI11G08890, OMERI11G08900, OMERI11G08930, OMERI11G08970, OMERI11G09000, OMERI11G09010, OMERI11G09060, OMERI11G09080, OMERI11G09110, OMERI11G09210, OMERI11G09220,
OMERI11G09250, OMERI11G09270, OMERI11G09300, OMERI11G09410, OMERI11G09420, OMERI11G09480, OMERI11G09550, OMERI11G09560, OMERI11G09570, OMERI11G09580, OMERI11G09700, OMERI11G09840, OMERI11G09900, OMERI11G09910, OMERI11G09920, OMERI11G10110, OMERI11G10220, OMERI11G10240, OMERI11G10250, OMERI11G10280, OMERI11G10320, OMERI11G10370, OMERI11G10390, OMERI11G10400, OMERI11G10410,
OMERI11G10420, OMERI11G10430, OMERI11G10460, OMERI11G10470, OMERI11G10500, OMERI11G10510, OMERI11G10540, OMERI11G10580, OMERI11G10590, OMERI11G10640, OMERI11G10670, OMERI11G10700, OMERI11G10710, OMERI11G10750, OMERI11G10780, OMERI11G10820, OMERI11G10860, OMERI11G10870, OMERI11G10880, OMERI11G10930, OMERI11G10960, OMERI11G11040, OMERI11G11080, OMERI11G11130, OMERI11G11160,
OMERI11G11180, OMERI11G11200, OMERI11G11250, OMERI11G11260, OMERI11G11350, OMERI11G11370, OMERI11G11390, OMERI11G11410, OMERI11G11430, OMERI11G11460, OMERI11G11470, OMERI11G11530, OMERI11G11540, OMERI11G11570, OMERI11G11610, OMERI11G11620, OMERI11G11660, OMERI11G11670, OMERI11G11750, OMERI11G11790, OMERI11G11870, OMERI11G11940, OMERI11G11990, OMERI11G12010, OMERI11G12100,
OMERI11G12110, OMERI11G12120, OMERI11G12140, OMERI11G12190, OMERI11G12200, OMERI11G12230, OMERI11G12250, OMERI11G12320, OMERI11G12340, OMERI11G12350, OMERI11G12380, OMERI11G12400, OMERI11G12460, OMERI11G12560, OMERI11G12580, OMERI11G12660, OMERI11G12700, OMERI11G12730, OMERI11G12820, OMERI11G12850, OMERI11G12880, OMERI11G12900, OMERI11G12940, OMERI11G12960, OMERI11G12990,
OMERI11G13040, OMERI11G13130, OMERI11G13160, OMERI11G13170, OMERI11G13210, OMERI11G13260, OMERI11G13270, OMERI11G13290, OMERI11G13300, OMERI11G13370, OMERI11G13460, OMERI11G13470, OMERI11G13490, OMERI11G13620, OMERI11G13640, OMERI11G13650, OMERI11G13660, OMERI11G13670, OMERI11G13690, OMERI11G13700, OMERI11G13740, OMERI11G13790, OMERI11G13810, OMERI11G13870, OMERI11G13890,
OMERI11G13950, OMERI11G13960, OMERI11G14000, OMERI11G14020, OMERI11G14070, OMERI11G14090, OMERI11G14110, OMERI11G14160, OMERI11G14210, OMERI11G14230, OMERI11G14240, OMERI11G14260, OMERI11G14350, OMERI11G14360, OMERI11G14370, OMERI11G14450, OMERI11G14480, OMERI11G14490, OMERI11G14500, OMERI11G14520, OMERI11G14530, OMERI11G14540, OMERI11G14550, OMERI11G14580, OMERI11G14700,
OMERI11G14710, OMERI11G14730, OMERI11G14750, OMERI11G14770, OMERI11G14810, OMERI11G14830, OMERI11G14840, OMERI11G14850, OMERI11G14870, OMERI11G15050, OMERI11G15090, OMERI11G15100, OMERI11G15110, OMERI11G15120, OMERI11G15130, OMERI11G15170, OMERI11G15180, OMERI11G15190, OMERI11G15200, OMERI11G15260, OMERI11G15280, OMERI11G15290, OMERI11G15360, OMERI11G15440, OMERI11G15450,
OMERI11G15480, OMERI11G15490, OMERI11G15520, OMERI11G15530, OMERI11G15570, OMERI11G15580, OMERI11G15640, OMERI11G15660, OMERI11G15670, OMERI11G15680, OMERI11G15700, OMERI11G15720, OMERI11G15750, OMERI11G15760, OMERI11G15790, OMERI11G15810, OMERI11G15860, OMERI11G15900, OMERI11G15910, OMERI11G15920, OMERI11G15930, OMERI11G15950, OMERI11G15970, OMERI11G15990, OMERI11G16040,
OMERI11G16090, OMERI11G16190, OMERI11G16220, OMERI11G16240, OMERI11G16270, OMERI11G16290, OMERI11G16300, OMERI11G16310, OMERI11G16330, OMERI11G16360, OMERI11G16390, OMERI11G16410, OMERI11G16450, OMERI11G16490, OMERI11G16530, OMERI11G16550, OMERI11G16590, OMERI11G16610, OMERI11G16650, OMERI11G16710, OMERI11G16800, OMERI11G16820, OMERI11G16870, OMERI11G16880, OMERI11G16940,
OMERI11G16980, OMERI11G17000, OMERI11G17050, OMERI11G17090, OMERI11G17220, OMERI11G17230, OMERI11G17280, OMERI11G17310, OMERI11G17320, OMERI11G17330, OMERI11G17350, OMERI11G17410, OMERI11G17420, OMERI11G17430, OMERI11G17490, OMERI11G17570, OMERI11G17580, OMERI11G17690, OMERI11G17720, OMERI11G17740, OMERI11G17760, OMERI11G17770, OMERI11G17840, OMERI11G17880, OMERI11G17910,
OMERI11G17920, OMERI11G17930, OMERI11G17960, OMERI11G17970, OMERI11G17980, OMERI11G18050, OMERI11G18070, OMERI11G18080, OMERI11G18170, OMERI11G18290, OMERI11G18370, OMERI11G18500, OMERI11G18590, OMERI11G18610, OMERI11G18690, OMERI11G18710, OMERI11G18780, OMERI11G18790, OMERI11G18860, OMERI11G18870, OMERI11G18890, OMERI11G18910, OMERI11G19010, OMERI11G19040, OMERI11G19050,
OMERI11G19060, OMERI11G19350, OMERI11G19410, OMERI11G19520, OMERI12G00070, OMERI12G00190, OMERI12G00200, OMERI12G00340, OMERI12G00360, OMERI12G00370, OMERI12G00410, OMERI12G00420, OMERI12G00430, OMERI12G00460, OMERI12G00540, OMERI12G00570, OMERI12G00590, OMERI12G00600, OMERI12G00640, OMERI12G00660, OMERI12G00690, OMERI12G00750, OMERI12G00830, OMERI12G00840, OMERI12G00900,
OMERI12G00910, OMERI12G00960, OMERI12G00970, OMERI12G00990, OMERI12G01030, OMERI12G01110, OMERI12G01120, OMERI12G01150, OMERI12G01160, OMERI12G01320, OMERI12G01330, OMERI12G01390, OMERI12G01430, OMERI12G01590, OMERI12G01600, OMERI12G01630, OMERI12G01690, OMERI12G01700, OMERI12G01750, OMERI12G01760, OMERI12G01770, OMERI12G01780, OMERI12G01810, OMERI12G01860, OMERI12G01870,
OMERI12G01880, OMERI12G01890, OMERI12G01920, OMERI12G01950, OMERI12G02070, OMERI12G02110, OMERI12G02130, OMERI12G02140, OMERI12G02180, OMERI12G02300, OMERI12G02320, OMERI12G02340, OMERI12G02390, OMERI12G02500, OMERI12G02520, OMERI12G02570, OMERI12G02590, OMERI12G02660, OMERI12G02680, OMERI12G02690, OMERI12G02700, OMERI12G02730, OMERI12G02830, OMERI12G02840, OMERI12G02850,
OMERI12G02900, OMERI12G02910, OMERI12G02920, OMERI12G02950, OMERI12G03000, OMERI12G03040, OMERI12G03080, OMERI12G03150, OMERI12G03170, OMERI12G03200, OMERI12G03240, OMERI12G03250, OMERI12G03310, OMERI12G03360, OMERI12G03370, OMERI12G03470, OMERI12G03510, OMERI12G03620, OMERI12G03690, OMERI12G03810, OMERI12G03840, OMERI12G03900, OMERI12G03910, OMERI12G03980, OMERI12G04000,
OMERI12G04010, OMERI12G04070, OMERI12G04120, OMERI12G04130, OMERI12G04140, OMERI12G04220, OMERI12G04310, OMERI12G04460, OMERI12G04470, OMERI12G04500, OMERI12G04510, OMERI12G04530, OMERI12G04540, OMERI12G04550, OMERI12G04600, OMERI12G04620, OMERI12G04680, OMERI12G04700, OMERI12G04720, OMERI12G04730, OMERI12G04780, OMERI12G04800, OMERI12G04830, OMERI12G04880, OMERI12G04940,
OMERI12G04950, OMERI12G05000, OMERI12G05100, OMERI12G05110, OMERI12G05130, OMERI12G05150, OMERI12G05160, OMERI12G05180, OMERI12G05190, OMERI12G05240, OMERI12G05270, OMERI12G05300, OMERI12G05340, OMERI12G05450, OMERI12G05460, OMERI12G05490, OMERI12G05500, OMERI12G05510, OMERI12G05530, OMERI12G05540, OMERI12G05610, OMERI12G05670, OMERI12G05680, OMERI12G05760, OMERI12G05780,
OMERI12G05790, OMERI12G05800, OMERI12G05810, OMERI12G05830, OMERI12G05910, OMERI12G05920, OMERI12G05950, OMERI12G06000, OMERI12G06030, OMERI12G06060, OMERI12G06100, OMERI12G06210, OMERI12G06290, OMERI12G06310, OMERI12G06320, OMERI12G06360, OMERI12G06390, OMERI12G06400, OMERI12G06460, OMERI12G06540, OMERI12G06560, OMERI12G06570, OMERI12G06590, OMERI12G06610, OMERI12G06620,
OMERI12G06670, OMERI12G06680, OMERI12G06760, OMERI12G06780, OMERI12G06830, OMERI12G06920, OMERI12G07000, OMERI12G07080, OMERI12G07110, OMERI12G07150, OMERI12G07160, OMERI12G07270, OMERI12G07280, OMERI12G07330, OMERI12G07400, OMERI12G07410, OMERI12G07450, OMERI12G07460, OMERI12G07470, OMERI12G07520, OMERI12G07530, OMERI12G07540, OMERI12G07570, OMERI12G07590, OMERI12G07610,
OMERI12G07660, OMERI12G07670, OMERI12G07740, OMERI12G07780, OMERI12G07790, OMERI12G07830, OMERI12G07850, OMERI12G07960, OMERI12G08010, OMERI12G08020, OMERI12G08040, OMERI12G08170, OMERI12G08180, OMERI12G08190, OMERI12G08200, OMERI12G08220, OMERI12G08230, OMERI12G08240, OMERI12G08310, OMERI12G08360, OMERI12G08380, OMERI12G08400, OMERI12G08450, OMERI12G08530, OMERI12G08560,
OMERI12G08640, OMERI12G08690, OMERI12G08700, OMERI12G08760, OMERI12G08770, OMERI12G08850, OMERI12G08880, OMERI12G08890, OMERI12G08900, OMERI12G08920, OMERI12G08930, OMERI12G08940, OMERI12G09010, OMERI12G09040, OMERI12G09090, OMERI12G09120, OMERI12G09130, OMERI12G09140, OMERI12G09200, OMERI12G09250, OMERI12G09290, OMERI12G09310, OMERI12G09340, OMERI12G09350, OMERI12G09380,
OMERI12G09400, OMERI12G09440, OMERI12G09490, OMERI12G09520, OMERI12G09620, OMERI12G09680, OMERI12G09690, OMERI12G09750, OMERI12G09780, OMERI12G09790, OMERI12G09830, OMERI12G09890, OMERI12G09910, OMERI12G09960, OMERI12G09970, OMERI12G09980, OMERI12G09990, OMERI12G10040, OMERI12G10050, OMERI12G10060, OMERI12G10080, OMERI12G10090, OMERI12G10100, OMERI12G10110, OMERI12G10140,
OMERI12G10150, OMERI12G10160, OMERI12G10190, OMERI12G10210, OMERI12G10230, OMERI12G10300, OMERI12G10320, OMERI12G10330, OMERI12G10350, OMERI12G10370, OMERI12G10380, OMERI12G10390, OMERI12G10400, OMERI12G10420, OMERI12G10450, OMERI12G10460, OMERI12G10490, OMERI12G10600, OMERI12G10610, OMERI12G10620, OMERI12G10630, OMERI12G10640, OMERI12G10660, OMERI12G10700, OMERI12G10740,
OMERI12G10770, OMERI12G10800, OMERI12G10810, OMERI12G10870, OMERI12G10920, OMERI12G10930, OMERI12G10950, OMERI12G11010, OMERI12G11040, OMERI12G11050, OMERI12G11100, OMERI12G11120, OMERI12G11130, OMERI12G11140, OMERI12G11150, OMERI12G11170, OMERI12G11260, OMERI12G11280, OMERI12G11290, OMERI12G11310, OMERI12G11330, OMERI12G11390, OMERI12G11430, OMERI12G11450, OMERI12G11530,
OMERI12G11580, OMERI12G11590, OMERI12G11600, OMERI12G11640, OMERI12G11660, OMERI12G11670, OMERI12G11840, OMERI12G11890, OMERI12G11920, OMERI12G11970, OMERI12G11980, OMERI12G11990, OMERI12G12000, OMERI12G12010, OMERI12G12050, OMERI12G12060, OMERI12G12070, OMERI12G12120, OMERI12G12140, OMERI12G12150, OMERI12G12180, OMERI12G12210, OMERI12G12220, OMERI12G12240, OMERI12G12250,
OMERI12G12330, OMERI12G12340, OMERI12G12360, OMERI12G12440, OMERI12G12450, OMERI12G12460, OMERI12G12490, OMERI12G12550, OMERI12G12560, OMERI12G12600, OMERI12G12620, OMERI12G12660, OMERI12G12680, OMERI12G12710, OMERI12G12740, OMERI12G12750, OMERI12G12780, OMERI12G12790, OMERI12G12800, OMERI12G12810, OMERI12G12830, OMERI12G12880, OMERI12G12920, OMERI12G12990, OMERI12G13000,
OMERI12G13010, OMERI12G13020, OMERI12G13050, OMERI12G13070, OMERI12G13080, OMERI12G13090, OMERI12G13120, OMERI12G13130, OMERI12G13140, OMERI12G13150, OMERI12G13190, OMERI12G13200, OMERI12G13220, OMERI12G13240, OMERI12G13250, OMERI12G13270, OMERI12G13280, OMERI12G13310, OMERI12G13330, OMERI12G13340, OMERI12G13350, OMERI12G13360, OMERI12G13390, OMERI12G13410, OMERI12G13430,
OMERI12G13450, OMERI12G13490, OMERI12G13500, OMERI12G13510, OMERI12G13630, OMERI12G13640, OMERI12G13670, OMERI12G13680, OMERI12G13700, OMERI12G13720, OMERI12G13760, OMERI12G13770, OMERI12G13790, OMERI12G13800, OMERI12G13820, OMERI12G13830, OMERI12G13860, OMERI12G13900, OMERI12G13940, OMERI12G13950, OMERI12G13970, OMERI12G13990, OMERI12G14010, OMERI12G14020, OMERI12G14050,
OMERI12G14060, OMERI12G14090, OMERI12G14160, OMERI12G14290, OMERI12G14370, OMERI12G14410, OMERI12G14430, OMERI12G14460, OMERI12G14490, OMERI12G14540, OMERI12G14550, OMERI12G14620, OMERI12G14640, OMERI12G14670, OMERI12G14690, OMERI12G14700, OMERI12G14730, OMERI12G14770, OMERI12G14780, OMERI12G14790, OMERI12G14820, OMERI12G14850, OMERI12G14860, OMERI12G14890, OMERI12G14920,
OMERI12G14980, OMERI12G15000, OMERI12G15010, OMERI12G15020, OMERI12G15040, OMERI12G15120, OMERI12G15130, PFK, PFP-ALPHA, PFP-BETA, PURA, TRNA_100, TRNA_105, TRNA_115, TRNA_119, TRNA_156, TRNA_16, TRNA_182, TRNA_184, TRNA_209, TRNA_217, TRNA_225, TRNA_243, TRNA_249, TRNA_252,
TRNA_256, TRNA_265, TRNA_268, TRNA_275, TRNA_302, TRNA_318, TRNA_330, TRNA_337, TRNA_340, TRNA_342, TRNA_351, TRNA_352, TRNA_354, TRNA_366, TRNA_382, TRNA_388, TRNA_393, TRNA_396, TRNA_413, TRNA_414, TRNA_415, TRNA_417, TRNA_423, TRNA_427, TRNA_466,
TRNA_479, TRNA_50, TRNA_504, TRNA_518, TRNA_539, TRNA_552, TRNA_556, TRNA_81, TRNA_86, TRNA_87, TRNA_96, TRNA_97

Regulon: OMERI08G18820 targets
